Protoporphyrin-IX biosynthesis in Microbacterium kyungheense

Class: Porphyrin-containing compound metabolism. Proteins placed by automatic annotation (unreviewed entries).

Sub-pathway: 5-aminolevulinate from L-glutamyl-tRNA(Glu)
Step 1 of 2: glutamyl-tRNA reductase (EC 1.2.1.70). Genes: hemA (FB391_1616, A0A543F1A5)
  (S)-4-amino-5-oxopentanoate + tRNA(Glu) + NADP(+) = L-glutamyl-tRNA(Glu) + NADPH + H(+) [RHEA:12344]
Step 2 of 2: glutamate-1-semialdehyde 2,1-aminomutase (EC 5.4.3.8). Genes: hemL (FB391_1610, A0A543F173)
  (S)-4-amino-5-oxopentanoate = 5-aminolevulinate [RHEA:14265]

Sub-pathway: coproporphyrinogen-III from 5-aminolevulinate
Step 1 of 4: porphobilinogen synthase (EC 4.2.1.24). Genes: FB391_1611 (A0A543F189)
  2 5-aminolevulinate = porphobilinogen + 2 H2O + H(+) [RHEA:24064]
Step 4 of 4: uroporphyrinogen decarboxylase (EC 4.1.1.37). Genes: hemE (FB391_1615, A0A543F1C2)
  uroporphyrinogen III + 4 H(+) = coproporphyrinogen III + 4 CO2 [RHEA:19865]
